Organism: Brachypodium distachyon
Source: MapMan bin assignment (PLAZA 5.0)

Genes assigned to this bin (1):
- LOC100836570 (peroxisome biogenesis protein 16)

MapMan bin: Protein translocation > peroxisome > PEX19 insertion system > PEX3-recruiting component PEX16
Identifier: 23.4.2.3
Parent bin: Protein translocation > peroxisome > PEX19 insertion system
